Pathway: Carbon fixation pathways in prokaryotes - Tenacibaculum singaporense
KEGG pathway tsig00720
Organism: Tenacibaculum singaporense (Prokaryotes > Bacteria > Bacteroidota > Tenacibaculum)
The steps and any description are KEGG's general ones. This genome's genes are matched to them by orthology.
Class: Metabolism > Energy metabolism

Carbon fixation is an important pathway for autotrophs living in various environments. Plants and cyanobacteria fix CO2 as organic compounds using solar energy mainly by the reductive pentose phosphate cycle (also called Calvin cycle, Calvin-Benson cycle, or Calvin-Benson-Bassham cycle). There are, at least, five additional carbon fixation pathways known to exist in autotrophic bacteria and archaea, which differ in reducing compounds, energy source, and oxygen sensitivity of enzymes. (i) The reductive citric acid cycle (Arnon-Buchanan cycle) is found in microaerophiles and anaerobes, such as green sulfur bacteria. In one complete turn of this cycle, four molecules of CO2 are fixed by the enzymes that are sensitive to oxygen, resulting in the production of one molecule of oxaloacetate, which is itself an intermediate of the cycle. (ii) The reductive acetyl-CoA pathway (Wood-Ljungdahl pathway) is found in strictly anaerobic bacteria and archaea (Proteobacteria, Planctomycetes, Spirochaetes, and Euryarchaeota), some of which are methane-forming. A bifunctional enzyme, carbon monoxide dehydrogenase/acetyl-CoA synthase, catalyzes the reactions from CO2 to CO and from CO2 to a methyl group, and then to generate acetyl-CoA. (iii) The 3-hydroxypropionate bicycle is found in some green non-sulphur bacteria of the family Chloroflexaceae. In one complete turn of this bicycle, three molecules of bicarbonate are converted into one molecule of pyruvate. In addition, this bicycle provides the secondary benefit of useful intermediates for biosynthesis: acetyl-CoA, glyoxylate, and succinyl-CoA. (iv) The hydroxypropionate-hydroxybutyrate cycle is found in aerobic Crenarchaeota, Acidianus, Metallosphaera, and Sulfolobales. Some of the intermediates and the carboxylation reactions are the same as in the 3-hydroxypropionate bicycle. One complete turn of this cycle generates two molecules of acetyl-CoA, one of which is reutilized in the the cycle and the other is removed for cell material biosynthesis. (v) The dicarboxylate-hydroxybutyrate cycle was named after its intermediates: succinate (a kind of dicarboxylate) and hydroxybutyrate. This cycle has been found only in Ignicoccus hospitals, a strictly anaerobic hyperthermophilic archaea. Recent genome study suggests that this cycle may exist in Desulfurococcales (to which Ignicoccus belongs) and Thermoproteales (a taxon close to the origin of archaea). The first half of the cycle, from acetyl-CoA to succinate-CoA, corresponds to the reductive citric acid cycle and the latter half of the cycle, from succinate-CoA to two molecules of acetyl-CoA, corresponds to the hydroxypropionate-hydroxybutyrate cycle.

## Phosphate acetyltransferase-acetate kinase pathway, acetyl-CoA => acetate (module M00579, complete in this genome)
Step 1: Acetyl-CoA <=> Acetyl phosphate. Acetyl-CoA + Orthophosphate <=> CoA + Acetyl phosphate (R00230, EC 2.3.1.8). Catalysed by phosphate acetyltransferase: D6T69_05525.
Step 2: Acetyl phosphate <=> Acetate. ATP + Acetate <=> ADP + Acetyl phosphate (R00315, EC 2.7.2.1). Catalysed by acetate kinase: D6T69_05530.

## Reductive citrate cycle (Arnon-Buchanan cycle) (module M00173, partly present)
Step 1: Acetyl-CoA => Pyruvate. Reaction R01196 or R10866. No gene is listed for this step.
Step 2: Pyruvate => Phosphoenolpyruvate. Reaction R00199 or R00206. No gene is listed for this step.
Step 3: Phosphoenolpyruvate => Oxaloacetate. Reaction R00345. No gene is listed for this step.
* Alternative to steps 2-3: Pyruvate => Oxaloacetate. ATP + Pyruvate + HCO3- <=> ADP + Orthophosphate + Oxaloacetate (R00344, EC 6.4.1.1). Catalysed by pyruvate carboxylase subunit A: accC (D6T69_04340).
Step 4: Oxaloacetate => (S)-Malate. (S)-Malate + NAD+ <=> Oxaloacetate + NADH + H+ (R00342, EC 1.1.1.37). Catalysed by malate dehydrogenase: mdh (D6T69_14875).
Step 5: (S)-Malate <=> Fumarate. (S)-Malate <=> Fumarate + H2O (R01082, EC 4.2.1.2). Catalysed by fumarate hydratase, class II: fumC (D6T69_08980).
Step 6: Fumarate <=> Succinate. Quinone + Succinate <=> Hydroquinone + Fumarate (R02164, EC 1.3.5.1). Catalysed by succinate dehydrogenase flavoprotein subunit: D6T69_02925; succinate dehydrogenase iron-sulfur subunit: D6T69_02920; succinate dehydrogenase cytochrome b subunit: D6T69_02930.
Step 7: Succinate => Succinyl-CoA. ATP + Succinate + CoA <=> ADP + Orthophosphate + Succinyl-CoA (R00405, EC 6.2.1.5). Catalysed by succinyl-CoA synthetase alpha subunit: sucD (D6T69_09570); succinyl-CoA synthetase beta subunit: D6T69_12905.
Step 8: Succinyl-CoA => 2-Oxoglutarate. Reaction R01197. No gene is listed for this step.
Step 9: 2-Oxoglutarate => Isocitrate. Isocitrate + NADP+ <=> 2-Oxoglutarate + CO2 + NADPH + H+ (R00267, EC 1.1.1.42). Catalysed by isocitrate dehydrogenase: D6T69_07335.
Step 10: Isocitrate => cis-Aconitate. Isocitrate <=> cis-Aconitate + H2O (R01900, EC 4.2.1.3). Catalysed by aconitate hydratase: D6T69_08510; aconitate hydratase 2 / 2-methylisocitrate dehydratase: D6T69_08505.
Step 11: cis-Aconitate => Citrate. Citrate <=> cis-Aconitate + H2O (R01325, EC 4.2.1.3). Catalysed by aconitate hydratase: D6T69_08510; aconitate hydratase 2 / 2-methylisocitrate dehydratase: D6T69_08505.
Step 12: Citrate => (3S)-Citryl-CoA. Reaction R01322. No gene is listed for this step.
Step 13: (3S)-Citryl-CoA => Oxaloacetate + Acetyl-CoA. Reaction R00354. No gene is listed for this step.

## Further reactions
* Acetyl-CoA => Malonyl-CoA. ATP + Acetyl-CoA + HCO3- <=> ADP + Orthophosphate + Malonyl-CoA (R00742, EC 6.4.1.2). Catalysed by acetyl-CoA carboxylase, biotin carboxylase subunit: accC (D6T69_00805); acetyl-CoA carboxylase carboxyl transferase subunit alpha: D6T69_07750; acetyl-CoA carboxylase carboxyl transferase subunit beta: D6T69_15690; acetyl-CoA carboxylase biotin carboxyl carrier protein: accB (D6T69_00800).
* (S)-Methylmalonyl-CoA => (R)-Methylmalonyl-CoA. (R)-Methylmalonyl-CoA <=> (S)-Methylmalonyl-CoA (R02765, EC 5.1.99.1). Catalysed by methylmalonyl-CoA/ethylmalonyl-CoA epimerase: mce (D6T69_00550).
* (R)-Methylmalonyl-CoA <=> Succinyl-CoA (R00833, EC 5.4.99.2). Catalysed by methylmalonyl-CoA mutase: D6T69_05830, D6T69_05835.
* Acetoacetyl-CoA => Acetyl-CoA. 2 Acetyl-CoA <=> CoA + Acetoacetyl-CoA (R00238, EC 2.3.1.9). Catalysed by acetyl-CoA C-acetyltransferase: D6T69_06775.
* Formate + Tetrahydrofolate => 10-Formyltetrahydrofolate. Tetrahydrofolate + Formate + ATP <=> ADP + Orthophosphate + 10-Formyltetrahydrofolate (R00943, EC 6.3.4.3). Catalysed by formate--tetrahydrofolate ligase: D6T69_05465.
* 10-Formyltetrahydrofolate => 5,10-Methenyltetrahydrofolate. 5,10-Methenyltetrahydrofolate + H2O <=> 10-Formyltetrahydrofolate + H+ (R01655, EC 3.5.4.9). Catalysed by methylenetetrahydrofolate dehydrogenase (NADP+) / methenyltetrahydrofolate cyclohydrolase: folD (D6T69_10535).
* 5,10-Methenyltetrahydrofolate => 5,10-Methylenetetrahydrofolate. 5,10-Methylenetetrahydrofolate + NADP+ <=> 5,10-Methenyltetrahydrofolate + NADPH (R01220, EC 1.5.1.5). Catalysed by methylenetetrahydrofolate dehydrogenase (NADP+) / methenyltetrahydrofolate cyclohydrolase: folD.
* 5,10-Methylenetetrahydrofolate => 5-Methyltetrahydrofolate. 5-Methyltetrahydrofolate + NAD+ <=> 5,10-Methylenetetrahydrofolate + NADH + H+ (R07168, EC 1.5.1.54). Catalysed by methylenetetrahydrofolate reductase (NADH): metF (D6T69_08905).
* Acetate => Acetyl-CoA. ATP + Acetate + CoA <=> AMP + Diphosphate + Acetyl-CoA (R00235, EC 6.2.1.1). Catalysed by acetyl-CoA synthetase: acs (D6T69_07665).

## Modules complete in this genome
* Phosphate acetyltransferase-acetate kinase pathway, acetyl-CoA => acetate (M00579)
